Organism: Oryza sativa ssp. japonica
Source: MapMan bin assignment (PLAZA 5.0)

Component cpSRP43 (1):
- LOC4331514 (probable signal recognition particle 43 kDa protein, chloroplastic)

Component cpSRP54 (1):
LOC4349809

MapMan bin: Protein translocation > chloroplast > thylakoid membrane SRP insertion system > SRP43-SRP54 transit complex
Identifier: 23.1.7.3
Parent bin: Protein translocation > chloroplast > thylakoid membrane SRP insertion system
Child terms with annotated genes: Protein translocation > chloroplast > thylakoid membrane SRP insertion system > SRP43-SRP54 transit complex > component cpSRP43 (1); Protein translocation > chloroplast > thylakoid membrane SRP insertion system > SRP43-SRP54 transit complex > component cpSRP54 (1)
